DNA replication in Aspergillus pseudonomiae

Class: Genetic information processing. Proteins placed by automatic annotation (unreviewed entries).

Member: ribonucleoside-diphosphate reductase (EC 1.17.4.1). Genes: BDV37DRAFT_290423 (A0A5N7CZ14)
  a 2'-deoxyribonucleoside 5'-diphosphate + [thioredoxin]-disulfide + H2O = a ribonucleoside 5'-diphosphate + [thioredoxin]-dithiol [RHEA:23252]
